# Arrhythmogenic right ventricular cardiomyopathy - Pipistrellus kuhlii (Kuhl's pipistrelle)
KEGG pathway pkl05412
Organism: Pipistrellus kuhlii (Kuhl's pipistrelle) (Eukaryotes > Animals > Mammals > Chiroptera)
The steps and any description are KEGG's general ones. This genome's genes are matched to them by orthology.
Class: Human Diseases > Cardiovascular disease

Interactions and regulation (reference wiring, genes placed by orthology)
* Key: -> activation, -| inhibition, => induced expression, =| repressed expression, --- binding, -+- dissociation, ..> indirect effect, -/- lost interaction, ... state change.
* LAMA2/LAMA1 --- DAG1
* DAG1 --- DAG1
* SSPN --- the complex of SGCD + SGCG/SGCZ + SGCB + SGCA/SGCE
* the complex of SGCD + SGCG/SGCZ + SGCB + SGCA/SGCE --- DAG1
* DMD --- DAG1
* CAV3 --- NOS1
* NOS1 --- the complex of SNTA1/SNTB1/SNTB2 + DTNA + DMD
* Calcium cation -> RYR2
* CDH2 --- CDH2
* CTNNB1 -> TCF7 group (TCF7, TCF7L1, TCF7L2, LEF1)
* JUP -> TCF7 group
* 118707837 [DSC2] -/- 118707837 [DSC2]
* DSG2 -/- DSG2
* 118707837 [DSC2] -/- DSG2
* GJA1 --- GJA1
* DSG2 -/- 118707837 [DSC2]

Genes
* CTNNB1 (118715524): catenin beta-1 isoform X1 [K02105]
* TCF7 (118711889): transcription factor 7 isoform X1 [K02620]
* TCF7L1 (118717604): transcription factor 7-like 1 [K04490]
* TCF7L2 (118719486): transcription factor 7-like 2 isoform X1 [K04491]
* LEF1 (118702904): lymphoid enhancer-binding factor 1 isoform X1 [K04492]
* CACNA1C (118730029): voltage-dependent L-type calcium channel subunit alpha-1C [K04850]
* CACNA1D (118715119): voltage-dependent L-type calcium channel subunit alpha-1D isoform X1 [K04851]
* CACNA1F (118731815): voltage-dependent L-type calcium channel subunit alpha-1F [K04853]
* CACNA1S (118721896): voltage-dependent L-type calcium channel subunit alpha-1S [K04857]
* CACNA2D1 (118714358): voltage-dependent calcium channel alpha-2/delta-1 [K04858]
* CACNA2D2 (118715633): voltage-dependent calcium channel alpha-2/delta-2 [K04859]
* CACNA2D3 (118715116): voltage-dependent calcium channel alpha-2/delta-3 [K04860]
* CACNA2D4 (118730012): voltage-dependent calcium channel alpha-2/delta-4 [K04861]
* CACNB1 (118702187): voltage-dependent calcium channel beta-1 [K04862]
* CACNB2 (118731029): voltage-dependent calcium channel beta-2 [K04863]
* CACNB4 (118709669): voltage-dependent calcium channel beta-4 [K04865]
* CACNG1 (118726554): voltage-dependent calcium channel gamma-1 [K04866]
* CACNG2 (118729880): voltage-dependent calcium channel gamma-2 [K04867]
* CACNG3 (118731601): voltage-dependent calcium channel gamma-3 [K04868]
* CACNG4 (118726555): voltage-dependent calcium channel gamma-4 [K04869]
* CACNG5 (118726596): voltage-dependent calcium channel gamma-5 [K04870]
* CACNG6 (118719733): voltage-dependent calcium channel gamma-6 [K04871]
* CACNG7 (118719730): voltage-dependent calcium channel gamma-7 [K04872]
* CACNG8 (118719734): voltage-dependent calcium channel gamma-8 [K04873]
* RYR2 (118727615): ryanodine receptor 2 [K04962]
* LAMA2 (118705213): laminin, alpha 1/2 [K05637]
* LAMA1 (118708087): laminin, alpha 1/2 [K05637]
* CTNNA1 (118711669): catenin alpha-1 isoform X1 [K05691]
* CTNNA2 (118717594): catenin alpha-2 isoform X1 [K05691]
* CTNNA3 (118719189): catenin alpha-3 [K05691]
* ACTG1 (118704529): actin, cytoplasmic 2 [K05692]
* ACTB (118710780): actin, cytoplasmic 1 [K05692]
* ITGB1 (118727948): integrin beta-1 isoform X1 [K05719]
* SLC8A2 (118706781): sodium/calcium exchanger 2 [K05849]
* SLC8A3 (118716083): sodium/calcium exchanger 3 isoform X1 [K05849]
* SLC8A1 (118717279): sodium/calcium exchanger 1 isoform X1 [K05849]
* ATP2A1 (118704862): sarcoplasmic/endoplasmic reticulum calcium ATPase 1 isoform X1 [K05853; EC 7.2.2.10]
* ATP2A2 (118725451): sarcoplasmic/endoplasmic reticulum calcium ATPase 2 isoform X1 [K05853; EC 7.2.2.10]
* ATP2A3 (118726874): sarcoplasmic/endoplasmic reticulum calcium ATPase 3 [K05853; EC 7.2.2.10]
* DAG1 (118715669): dystroglycan 1 [K06265]
* ITGA2B (118726634): integrin alpha 2B [K06476]
* ITGA1 (118703131): integrin alpha 1 [K06480]
* ITGA2 (118702990): integrin alpha-2 [K06481]
* ITGA3 (118726393): integrin alpha 3 [K06482]
* ITGA4 (118709475): integrin alpha 4 [K06483]
* ITGA5 (118729395): integrin alpha-5 isoform X1 [K06484]
* ITGA6 (118709357): integrin alpha 6 [K06485]
* ITGAV (118718755): integrin alpha-V [K06487]
* ITGB3 (118726386): integrin beta-3 isoform X1 [K06493]
* ITGB4 (118704629): integrin beta 4 [K06525]
* ITGA7 (118729920): integrin alpha 7 [K06583]
* ITGA8 (118727367): integrin alpha 8 [K06584]
* ITGA9 (118715468): integrin alpha 9 [K06585]
* ITGA10 (118721605): integrin alpha 10 [K06586]
* ITGA11 (118718852): integrin alpha 11 [K06587]
* ITGB5 (118722815): integrin beta-5 isoform X1 [K06588]
* ITGB6 (118709675): integrin beta 6 [K06589]
* ITGB7 (118730162): integrin beta-7 isoform X1 [K06590]
* ITGB8 (118714210): integrin beta 8 [K06591]
* CDH2 (118708022): cadherin 2, type 1, N-cadherin [K06736]
* GJA1 (118705293): gap junction alpha-1 protein [K07372]
* DSG2 (118707839): desmoglein 2 [K07597]
* 118707837: desmocollin 2 [K07601]
* DES (118709589): desmin [K07610]
* JUP (118726294): junction plakoglobin isoform X1 [K10056]
* DMD (118719876): dystrophin isoform X1 [K10366]
* DSP (118724485): desmoplakin isoform X1 [K10381]
* SGCD (118710972): delta-sarcoglycan [K12563]
* SGCG (118729013): gamma-sarcoglycan [K12564]
* SGCA (118726397): alpha-sarcoglycan [K12565]
* SGCB (118706897): beta-sarcoglycan [K12566]
* EMD (118706464): emerin [K12569]
* LMNA (118721366): lamin isoform X1 [K12641]
* PKP2 (118729109): plakophilin 2 [K12642]
* CAV3 (118715173): caveolin 3 [K12959]
* NOS1 (118725282): nitric oxide synthase, brain isoform X1 [K13240; EC 1.14.13.39]
* ACTN3 (118706977): alpha-actinin-3 [K21073]
* ACTN2 (118727617): alpha-actinin-2 [K21073]
* SSPN (118729866): sarcospan [K22194]
* SNTA1 (118708037): alpha-syntrophin [K24063]
* SNTB1 (118718250): beta-syntrophin [K24064]
* SNTB2 (118720925): beta-syntrophin [K24064]
* DTNA (118707689): dystrobrevin alpha [K26998]
* SGCE (118714282): epsilon-sarcoglycan [K27061]
* SGCZ (118730478): zeta-sarcoglycan [K27062]
